Cobalamin transport and metabolism - Acinetobacter oleivorans
KEGG pathway acd04980
Organism: Acinetobacter oleivorans (Prokaryotes > Bacteria > other Gammaproteobacteria > Acinetobacter)
The steps and any description are KEGG's general ones. This genome's genes are matched to them by orthology.
Class: Organismal Systems > Digestive system

## Interactions and regulation (reference wiring, genes placed by orthology)
* AOLE_02845 [MMAB] activates Cob(II)alamin by binding.

## Genes
* AOLE_02845: ATP:cob(I)alamin adenosyltransferase [K00798; EC 2.5.1.17]
* metH (AOLE_14480): B12-dependent methionine synthase [K00548; EC 2.1.1.13]
